Other glycan degradation - Botrimarina mediterranea
KEGG pathway bmei00511
Organism: Botrimarina mediterranea (Prokaryotes > Bacteria > Planctomycetota > Botrimarina)
Derived from the reference map by orthology, which does not show that the pathway is active here.
Class: Metabolism > Glycan biosynthesis and metabolism

## Genes
lacZ_1 (Spa11_22610): Beta-galactosidase [K01190; EC 3.2.1.23]
lacZ_3 (Spa11_24040): Beta-galactosidase [K01190; EC 3.2.1.23]
lacZ_4 (Spa11_26140): Beta-galactosidase [K01190; EC 3.2.1.23]
lacZ_6 (Spa11_42060): Beta-galactosidase [K01190; EC 3.2.1.23]
chb (Spa11_29210): N,N'-diacetylchitobiase precursor [K12373; EC 3.2.1.52]
Spa11_07850: Alpha-L-fucosidase [K01206; EC 3.2.1.51]
Spa11_20610: Alpha-L-fucosidase [K01206; EC 3.2.1.51]
Spa11_26430: Alpha-L-fucosidase [K01206; EC 3.2.1.51]
Spa11_26990: Alpha-L-fucosidase [K01206; EC 3.2.1.51]
Spa11_43870: Alpha-L-fucosidase [K01206; EC 3.2.1.51]
Spa11_26270: hypothetical protein [K15923; EC 3.2.1.51]
Spa11_38150: hypothetical protein [K15923; EC 3.2.1.51]
